# Vesicle trafficking > Golgi-ER retrograde trafficking > vesicle tethering > COG tethering complex > component COG2

Organism: Vanilla planifolia
Source: MapMan bin assignment (PLAZA 5.0)

Genes assigned to this bin (2):
- HPP92_006979
- HPP92_007000

Identifier: 22.2.3.1.2
Parent bin: Vesicle trafficking > Golgi-ER retrograde trafficking > vesicle tethering > COG tethering complex
